AGORA2 Citrobacter sp 30 2: Pyrimidine catabolism
Organism: Citrobacter sp 30 2
12 reactions and 7 genes.

1. Cytosine Deaminase (CSND), EC 3.5.4.1
   cytosine + H2O + H+ => Ammonium + uracil  (cytosol)
   Genes: 469595.3.peg.3017

2. Pyrimidine-Nucleoside Phosphorylase (Uracil) (PYNP2r), EC 2.4.2.2, 2.4.2.3
   phosphate + Uridine <=> alpha-D-Ribose 1-phosphate + uracil  (cytosol)
   Genes: 469595.3.peg.4658

3. DUTP Diphosphatase (DUTPDP), EC 3.6.1.-, 3.6.1.23, 3.6.1.9
   dUTP + H2O => dUMP + H+ + Diphosphate  (cytosol)
   Genes: 469595.3.peg.3846

4. 5-Nucleotidase (dUMP) (NTD1), EC 3.1.3.5, 3.1.3.89
   dUMP + H2O => Deoxyuridine + phosphate  (cytosol)
   Genes: 469595.3.peg.1138 or 469595.3.peg.2605

5. 5-Methylcytosine aminohydrolase (MCSNAH1r), EC 3.5.4.1
   5-Methylcytosine + H2O + H+ => Ammonium + Thymine  (cytosol)
   Genes: 469595.3.peg.3017

6. Thymidine Phosphorylase (TMDPP), EC 2.4.2.2, 2.4.2.4
   phosphate + Thymidine <=> 2-Deoxy-D-ribose 1-phosphate + Thymine  (cytosol)
   Genes: 469595.3.peg.3291

7. 5-Nucleotidase (UMP) (NTD2), EC 3.1.3.5
   H2O + UMP => phosphate + Uridine  (cytosol)
   Genes: 469595.3.peg.1138

8. 5-Nucleotidase (dCMP) (NTD3), EC 3.1.3.5, 3.1.3.89
   dCMP + H2O => Deoxycytidine + phosphate  (cytosol)
   Genes: 469595.3.peg.1138

9. Deoxycytidine Deaminase (DCYTD), EC 3.5.4.5
   Deoxycytidine + H2O + H+ => Deoxyuridine + Ammonium  (cytosol)
   Genes: 469595.3.peg.589

10. 5-Nucleotidase (CMP) (NTD4), EC 3.1.3.5, 3.1.3.91
   CMP + H2O => Cytidine + phosphate  (cytosol)
   Genes: 469595.3.peg.1138

11. Cytidine Deaminase (CYTD), EC 3.5.4.5
   Cytidine + H2O + H+ => Ammonium + Uridine  (cytosol)
   Genes: 469595.3.peg.589

12. 5-Nucleotidase (dTMP) (NTD5), EC 3.1.3.35, 3.1.3.5, 3.1.3.89
   dTMP + H2O => phosphate + Thymidine  (cytosol)
   Genes: 469595.3.peg.1138